A KEGG organism pathway
Organism: Natronosalvus halobius (Prokaryotes > Archaea > Methanobacteriota > Natronosalvus)
The steps and any description are KEGG's general ones. This genome's genes are matched to them by orthology.

## Genes
  dnaG (NGM15_10895): DNA primase DnaG [K02316; EC 2.7.7.101]
  NGM15_04225: ribonuclease HI family protein [K03469; EC 3.1.26.4]
  NGM15_10820: ribonuclease HI family protein [K03469; EC 3.1.26.4]
  rnhB (NGM15_12435): ribonuclease HII [K03470; EC 3.1.26.4]
  ligA (NGM15_13035): NAD-dependent DNA ligase LigA [K01972; EC 6.5.1.2]
  NGM15_07360: DNA polymerase I [K02319; EC 2.7.7.7]
  NGM15_09560: DNA-directed DNA polymerase [K02319; EC 2.7.7.7]
  NGM15_13580: DNA-directed DNA polymerase II small subunit [K02323; EC 2.7.7.7]
  NGM15_12485: DNA polymerase II large subunit [K02322; EC 2.7.7.7]
  NGM15_13110: ATP-binding protein [K10726; EC 5.6.2.3]
  NGM15_18560: minichromosome maintenance protein MCM [K10726; EC 5.6.2.3]
  priS (NGM15_00040): DNA primase small subunit PriS [K02683; EC 2.7.7.102]
  priL (NGM15_10645): DNA primase regulatory subunit PriL [K18882]
  NGM15_11425: single-stranded DNA binding protein [K07466]
  NGM15_13455: DNA polymerase sliding clamp [K04802]
  NGM15_12165: AAA family ATPase [K04801]
  NGM15_14070: replication factor C small subunit [K04801]
  NGM15_03295: replication factor C large subunit [K04800]
  NGM15_07875: AAA domain-containing protein [K10742; EC 5.6.2.3, 3.1.-.-]
  fen (NGM15_08890): flap endonuclease-1 [K04799; EC 3.1.-.-]
  NGM15_03935: ATP-dependent DNA ligase [K10747; EC 6.5.1.1, 6.5.1.6, 6.5.1.7]

This pathway is DNA replication - Natronosalvus halobius.
KEGG pathway halv03030
Class: Genetic Information Processing > Replication and repair
